5-phospho-alpha-D-ribose 1-diphosphate biosynthesis in Jeotgalicoccus meleagridis

Class: Metabolic intermediate biosynthesis. Proteins placed by automatic annotation (unreviewed entries).

Sub-pathway: 5-phospho-alpha-D-ribose 1-diphosphate from D-ribose 5-phosphate (route I)
Step 1 of 1: ribose-phosphate diphosphokinase (EC 2.7.6.1). Genes: prs (JEODO184_00733, A0A6V7RC48)
  D-ribose 5-phosphate + ATP = 5-phospho-alpha-D-ribose 1-diphosphate + AMP + H(+) [RHEA:15609]

Not placed at a step:
Member: phosphopentomutase (EC 5.4.2.7). Genes: deoB (JEODO184_01256, A0A6V7RK77)
  2-deoxy-alpha-D-ribose 1-phosphate = 2-deoxy-D-ribose 5-phosphate [RHEA:27658]
  alpha-D-ribose 1-phosphate = D-ribose 5-phosphate [RHEA:18793]
